A KEGG organism pathway
Organism: Microcaldota archaeon (Prokaryotes > Archaea > Microcaldota > unclassified Microcaldota)
The steps and any description are KEGG's general ones. This genome's genes are matched to them by orthology.
Only part of this genome's gene assignments is listed here.

## Reactions
  Sulfate <=> Adenylyl sulfate. ATP + Sulfate <=> Diphosphate + Adenylyl sulfate (R00529, EC 2.7.7.4). Catalysed by sulfate adenylyltransferase subunit 2: ARM1_0476.
  O-Acetyl-L-serine + Hydrogen sulfide => L-Cysteine. O-Acetyl-L-serine + Hydrogen sulfide <=> L-Cysteine + Acetate (R00897, EC 2.5.1.47). Catalysed by cysteine synthase: ARM1_0070.
  Hydrogen sulfide => Polysulfide. n Hydrogen sulfide + n Quinone <=> Polysulfide + n Hydroquinone (R10152, EC 1.8.5.4). Catalysed by sulfide:quinone oxidoreductase: ARM1_0742.
  Thiosulfate => Sulfite. Thiosulfate + Cyanide ion <=> Sulfite + Thiocyanate (R01931, EC 2.8.1.1). Catalysed by thiosulfate sulfurtransferase: ARM1_0021.

Name of this pathway: Sulfur metabolism - Microcaldota archaeon
KEGG pathway marv00920
Class: Metabolism > Energy metabolism

Sulfur is an essential element for life and the metabolism of organic sulfur compounds plays an important role in the global sulfur cycle. Sulfur occurs in various oxidation states ranging from +6 in sulfate to -2 in sulfide (H2S). Sulfate reduction can occur in both an energy consuming assimilatory pathway and an energy producing dissimilatory pathway. The assimilatory pathway, which is found in a wide range of organisms, produces reduced sulfur compounds for the biosynthesis of S-containing amino acids and does not lead to direct excretion of sulfide. In the dissimilatory pathway, which is restricted to obligatory anaerobic bacterial and archaeal lineages, sulfate (or sulfur) is the terminal electron acceptor of the respiratory chain producing large quantities of inorganic sulfide. Both pathways start from the activation of sulfate by reaction with ATP to form adenylyl sulfate (APS). In the assimilatory pathway APS is converted to 3'-phosphoadenylyl sulfate (PAPS) and then reduced to sulfite, and sulfite is further reduced to sulfide by the assimilatory sulfite reductase. In the dissimilatory pathway APS is directly reduced to sulfite, and sulfite is further reduced to sulfide by the dissimilatory sulfite reductase. The capacity for oxidation of sulfur is quite widespread among bacteria and archaea, comprising phototrophs and chemolithoautotrophs. The SOX (sulfur-oxidation) system is a well-known sulfur oxidation pathway and is found in both photosynthetic and non-photosynthetic sulfur-oxidizing bacteria. Green sulfur bacteria and purple sulfur bacteria carry out anoxygenic photosynthesis with reduced sulfur compounds such as sulfide and elemental sulfur, as well as thiosulfate (in some species with the SOX system), as the electron donor for photoautotrophic growth. In some chemolithoautotrophic sulfur oxidizers (such as Thiobacillus denitrificans), it has been suggested that dissimilatory sulfur reduction enzymes operate in the reverse direction, forming a sulfur oxidation pathway from sulfite to APS and then to sulfate.
